AGORA2 Coprococcus eutactus ERR1203946: Fatty acid synthesis
Organism: Coprococcus eutactus ERR1203946
98 reactions and 12 genes.

- H+ + Malonyl-[acyl-carrier protein] + Octanoyl-ACP (n-C8:0ACP) => 3-Oxodecanoyl-[acyl-carrier protein] + acyl carrier protein + CO2 in the cytosol. 3-oxoacyl-[acyl-carrier-protein] synthase (n-C10:0) (EC 2.3.1.41), encoded by (ERR1203946.contigs.RAST.CDS.2083 or ERR1203946.contigs.RAST.CDS.954) and ERR1203946.contigs.RAST.CDS.951.
- 3-Oxodecanoyl-[acyl-carrier protein] + H+ + NADPH <=> (R)-3-Hydroxydecanoyl-[acyl-carrier protein] + NADP+ in the cytosol. 3-oxoacyl-[acyl-carrier-protein] reductase (n-C10:0) (EC 1.1.1.100), encoded by ERR1203946.contigs.RAST.CDS.2079 or ERR1203946.contigs.RAST.CDS.1893 or ERR1203946.contigs.RAST.CDS.207 or ERR1203946.contigs.RAST.CDS.596.
- 10-methyl-undecanoyl-ACP + H+ + Malonyl-[acyl-carrier protein] => 12-methyl-3-oxo-tridecanoyl-ACP + acyl carrier protein + CO2 in the cytosol. 10-methyl-undecanoyl-ACPmalonyl-[acyl-carrier-protein] C-acyltransferase (decarboxylating) (EC 2.3.1.41), encoded by ERR1203946.contigs.RAST.CDS.951 and (ERR1203946.contigs.RAST.CDS.954 or ERR1203946.contigs.RAST.CDS.2083).
- 12-methyl-3-oxo-tridecanoyl-ACP + H+ + NADPH <=> 12-methyl-3-hydroxy-tridecanoyl-ACP + NADP+ in the cytosol. 12-methyl-3-oxo-tridecanoyl-ACPNADP+ oxidoreductase (EC 1.1.1.100), encoded by ERR1203946.contigs.RAST.CDS.596 or ERR1203946.contigs.RAST.CDS.207 or ERR1203946.contigs.RAST.CDS.1893 or ERR1203946.contigs.RAST.CDS.2079.
- Decanoyl-ACP (n-C10:0ACP) + H+ + Malonyl-[acyl-carrier protein] => 3-Oxododecanoyl-[acyl-carrier protein] + acyl carrier protein + CO2 in the cytosol. 3-oxoacyl-[acyl-carrier-protein] synthase (n-C12:0) (EC 2.3.1.41), encoded by ERR1203946.contigs.RAST.CDS.951 and (ERR1203946.contigs.RAST.CDS.954 or ERR1203946.contigs.RAST.CDS.2083).
- 3-Oxododecanoyl-[acyl-carrier protein] + H+ + NADPH <=> (R)-3-Hydroxydodecanoyl-[acyl-carrier protein] + NADP+ in the cytosol. 3-oxoacyl-[acyl-carrier-protein] reductase (n-C12:0) (EC 1.1.1.100), encoded by ERR1203946.contigs.RAST.CDS.207 or ERR1203946.contigs.RAST.CDS.596 or ERR1203946.contigs.RAST.CDS.1893 or ERR1203946.contigs.RAST.CDS.2079.
- 12-methyl-tridecanoyl-ACP + H+ + Malonyl-[acyl-carrier protein] => 14-methyl-3-oxo-pentadecanoyl-ACP + acyl carrier protein + CO2 in the cytosol. 12-methyl-tridecanoyl-ACPmalonyl-[acyl-carrier-protein] C-acyltransferase (decarboxylating) (EC 2.3.1.41), encoded by ERR1203946.contigs.RAST.CDS.951 and (ERR1203946.contigs.RAST.CDS.954 or ERR1203946.contigs.RAST.CDS.2083).
- 14-methyl-3-oxo-pentadecanoyl-ACP + H+ + NADPH <=> 14-methyl-3-hydroxy-pentadecanoyl-ACP + NADP+ in the cytosol. 14-methyl-3-oxo-pentadecanoyl-ACPNADP+ oxidoreductase (EC 1.1.1.100), encoded by ERR1203946.contigs.RAST.CDS.2079 or ERR1203946.contigs.RAST.CDS.1893 or ERR1203946.contigs.RAST.CDS.207 or ERR1203946.contigs.RAST.CDS.596.
- Dodecanoyl-ACP (n-C12:0ACP) + H+ + Malonyl-[acyl-carrier protein] => 3-Oxotetradecanoyl-[acyl-carrier protein] + acyl carrier protein + CO2 in the cytosol. 3-oxoacyl-[acyl-carrier-protein] synthase (n-C14:0) (EC 2.3.1.41), encoded by (ERR1203946.contigs.RAST.CDS.954 or ERR1203946.contigs.RAST.CDS.2083) and ERR1203946.contigs.RAST.CDS.951.
- 3-Oxotetradecanoyl-[acyl-carrier protein] + H+ + NADPH <=> (R)-3-Hydroxytetradecanoyl-[acyl-carrier protein] + NADP+ in the cytosol. 3-oxoacyl-[acyl-carrier-protein] reductase (n-C14:0) (EC 1.1.1.100), encoded by ERR1203946.contigs.RAST.CDS.207 or ERR1203946.contigs.RAST.CDS.596 or ERR1203946.contigs.RAST.CDS.1893 or ERR1203946.contigs.RAST.CDS.2079.
- H+ + Malonyl-[acyl-carrier protein] + Myristoyl-ACP (n-C14:0ACP) => 3-Oxohexadecanoyl-[acyl-carrier protein] + acyl carrier protein + CO2 in the cytosol. 3-oxoacyl-[acyl-carrier-protein] synthase (n-C16:0) (EC 2.3.1.41), encoded by ERR1203946.contigs.RAST.CDS.951 and (ERR1203946.contigs.RAST.CDS.954 or ERR1203946.contigs.RAST.CDS.2083).
- 3-Oxohexadecanoyl-[acyl-carrier protein] + H+ + NADPH <=> R-3-hydroxypalmitoyl-[acyl-carrier protein] + NADP+ in the cytosol. 3-oxoacyl-[acyl-carrier-protein] reductase (n-C16:0) (EC 1.1.1.100), encoded by ERR1203946.contigs.RAST.CDS.596 or ERR1203946.contigs.RAST.CDS.207 or ERR1203946.contigs.RAST.CDS.1893 or ERR1203946.contigs.RAST.CDS.2079.
- H+ + Malonyl-[acyl-carrier protein] + Palmitoyl-ACP (n-C16:0ACP) => 3-Oxooctadecanoyl-[acyl-carrier protein] + acyl carrier protein + CO2 in the cytosol. 3-oxoacyl-[acyl-carrier-protein] synthase (n-C18:0) (EC 2.3.1.41), encoded by ERR1203946.contigs.RAST.CDS.951 and (ERR1203946.contigs.RAST.CDS.954 or ERR1203946.contigs.RAST.CDS.2083).
- 3-Oxooctadecanoyl-[acyl-carrier protein] + H+ + NADPH <=> (R)-3-Hydroxyoctadecanoyl-[acyl-carrier protein] + NADP+ in the cytosol. 3-oxoacyl-[acyl-carrier-protein] reductase (n-C18:0) (EC 1.1.1.100), encoded by ERR1203946.contigs.RAST.CDS.596 or ERR1203946.contigs.RAST.CDS.207 or ERR1203946.contigs.RAST.CDS.1893 or ERR1203946.contigs.RAST.CDS.2079.
- 2-methylpropionyl-ACP,isobutyryl-ACP + H+ + Malonyl-[acyl-carrier protein] => 4-methyl-3-oxo-pentanoyl-ACP + acyl carrier protein + CO2 in the cytosol. 2-methylpropionyl-ACPmalonyl-[acyl-carrier-protein] C-acyltransferase (decarboxylating) (EC 2.3.1.41), encoded by ERR1203946.contigs.RAST.CDS.951 and (ERR1203946.contigs.RAST.CDS.2083 or ERR1203946.contigs.RAST.CDS.954).
- 4-methyl-3-oxo-pentanoyl-ACP + H+ + NADPH <=> 4-methyl-3-hydroxy-pentanoyl-ACP + NADP+ in the cytosol. 4-methyl-3-oxo-pentanoyl-ACPNADP+ oxidoreductase (EC 1.1.1.100), encoded by ERR1203946.contigs.RAST.CDS.596 or ERR1203946.contigs.RAST.CDS.207 or ERR1203946.contigs.RAST.CDS.2079 or ERR1203946.contigs.RAST.CDS.1893.
- 3-methylbutanoyl-ACP,isovaleryl-ACP + H+ + Malonyl-[acyl-carrier protein] => 5-methyl-3-oxo-hexanoyl-ACP + acyl carrier protein + CO2 in the cytosol. 3-methylbutanoyl-ACPmalonyl-[acyl-carrier-protein] C-acyltransferase (decarboxylating) (EC 2.3.1.41), encoded by ERR1203946.contigs.RAST.CDS.951 and (ERR1203946.contigs.RAST.CDS.954 or ERR1203946.contigs.RAST.CDS.2083).
- 5-methyl-3-oxo-hexanoyl-ACP + H+ + NADPH <=> 5-methyl-3-hydroxy-hexanoyl-ACP + NADP+ in the cytosol. 5-methyl-3-oxo-hexanoyl-ACPNADP+ oxidoreductase (EC 1.1.1.100), encoded by ERR1203946.contigs.RAST.CDS.1893 or ERR1203946.contigs.RAST.CDS.2079 or ERR1203946.contigs.RAST.CDS.596 or ERR1203946.contigs.RAST.CDS.207.
- 5-methyl-3-hydroxy-hexanoyl-ACP => 5-methyl-trans-hex-2-enoyl-ACP + H2O in the cytosol. 5-methyl-3-hydroxy-hexanoyl-ACP hydro-lyase (EC 4.2.1.59), no gene assigned.
- 5-methyl-trans-hex-2-enoyl-ACP + H+ + NADH => 5-methyl-hexanoyl-ACP + NAD+ in the cytosol. 5-methyl-trans-hex-2-enoyl-ACPNAD+ oxidoreductase (A-specific) (EC 1.3.1.9), no gene assigned.
- 5-methyl-hexanoyl-ACP + H+ + Malonyl-[acyl-carrier protein] => 7-methyl-3-oxo-octanoyl-ACP + acyl carrier protein + CO2 in the cytosol. 5-methyl-hexanoyl-ACPmalonyl-[acyl-carrier-protein] C-acyltransferase (decarboxylating) (EC 2.3.1.41), encoded by (ERR1203946.contigs.RAST.CDS.2083 or ERR1203946.contigs.RAST.CDS.954) and ERR1203946.contigs.RAST.CDS.951.
- 7-methyl-3-oxo-octanoyl-ACP + H+ + NADPH <=> 7-methyl-3-hydroxy-octanoyl-ACP + NADP+ in the cytosol. 7-methyl-3-oxo-octanoyl-ACPNADP+ oxidoreductase (EC 1.1.1.100), encoded by ERR1203946.contigs.RAST.CDS.596 or ERR1203946.contigs.RAST.CDS.207 or ERR1203946.contigs.RAST.CDS.2079 or ERR1203946.contigs.RAST.CDS.1893.
- 7-methyl-3-hydroxy-octanoyl-ACP => 7-methyl-trans-oct-2-enoyl-ACP + H2O in the cytosol. 7-methyl-3-hydroxy-octanoyl-ACP hydro-lyase (EC 4.2.1.59), no gene assigned.
- 7-methyl-trans-oct-2-enoyl-ACP + H+ + NADH => 7-methyl-octanoyl-ACP + NAD+ in the cytosol. 7-methyl-trans-oct-2-enoyl-ACPNAD+ oxidoreductase (A-specific) (EC 1.3.1.9), no gene assigned.
- 7-methyl-octanoyl-ACP + H+ + Malonyl-[acyl-carrier protein] => 9-methyl-3-oxo-decanoyl-ACP + acyl carrier protein + CO2 in the cytosol. 7-methyl-octanoyl-ACPmalonyl-[acyl-carrier-protein] C-acyltransferase (decarboxylating) (EC 2.3.1.41), encoded by ERR1203946.contigs.RAST.CDS.951 and (ERR1203946.contigs.RAST.CDS.2083 or ERR1203946.contigs.RAST.CDS.954).
- 9-methyl-3-oxo-decanoyl-ACP + H+ + NADPH <=> 9-methyl-3-hydroxy-decanoyl-ACP + NADP+ in the cytosol. 9-methyl-3-oxo-decanoyl-ACPNADP+ oxidoreductase (EC 1.1.1.100), encoded by ERR1203946.contigs.RAST.CDS.1893 or ERR1203946.contigs.RAST.CDS.2079 or ERR1203946.contigs.RAST.CDS.596 or ERR1203946.contigs.RAST.CDS.207.
- 9-methyl-3-hydroxy-decanoyl-ACP => 9-methyl-trans-dec-2-enoyl-ACP + H2O in the cytosol. 9-methyl-3-hydroxy-decanoyl-ACP hydro-lyase (EC 4.2.1.59), no gene assigned.
- 9-methyl-trans-dec-2-enoyl-ACP + H+ + NADH => 9-methyl-decanoyl-ACP + NAD+ in the cytosol. 9-methyl-trans-dec-2-enoyl-ACPNAD+ oxidoreductase (A-specific) (EC 1.3.1.9), no gene assigned.
- 9-methyl-decanoyl-ACP + H+ + Malonyl-[acyl-carrier protein] => 11-methyl-3-oxo-dodecanoyl-ACP + acyl carrier protein + CO2 in the cytosol. 9-methyl-decanoyl-ACPmalonyl-[acyl-carrier-protein] C-acyltransferase (decarboxylating) (EC 2.3.1.41), encoded by (ERR1203946.contigs.RAST.CDS.954 or ERR1203946.contigs.RAST.CDS.2083) and ERR1203946.contigs.RAST.CDS.951.
- 11-methyl-3-oxo-dodecanoyl-ACP + H+ + NADPH <=> 11-methyl-3-hydroxy-dodecanoyl-ACP + NADP+ in the cytosol. 11-methyl-3-oxo-dodecanoyl-ACPNADP+ oxidoreductase (EC 1.1.1.100), encoded by ERR1203946.contigs.RAST.CDS.1893 or ERR1203946.contigs.RAST.CDS.2079 or ERR1203946.contigs.RAST.CDS.207 or ERR1203946.contigs.RAST.CDS.596.
- 11-methyl-3-hydroxy-dodecanoyl-ACP => 11-methyl-trans-dodec-2-enoyl-ACP + H2O in the cytosol. 11-methyl-3-hydroxy-dodecanoyl-ACP hydro-lyase (EC 4.2.1.59), no gene assigned.
- 11-methyl-trans-dodec-2-enoyl-ACP + H+ + NADH => 11-methyl-dodecanoyl-ACP + NAD+ in the cytosol. 11-methyl-trans-dodec-2-enoyl-ACPNAD+ oxidoreductase (A-specific) (EC 1.3.1.9), no gene assigned.
- 11-methyl-dodecanoyl-ACP + H+ + Malonyl-[acyl-carrier protein] => 13-methyl-3-oxo-tetra-decanoyl-ACP + acyl carrier protein + CO2 in the cytosol. 11-methyl-dodecanoyl-ACPmalonyl-[acyl-carrier-protein] C-acyltransferase (decarboxylating) (EC 2.3.1.41), encoded by ERR1203946.contigs.RAST.CDS.951 and (ERR1203946.contigs.RAST.CDS.2083 or ERR1203946.contigs.RAST.CDS.954).
- 13-methyl-3-oxo-tetra-decanoyl-ACP + H+ + NADPH <=> 13-methyl-3-hydroxy-tetra-decanoyl-ACP + NADP+ in the cytosol. 13-methyl-3-oxo-tetra-decanoyl-ACPNADP+ oxidoreductase (EC 1.1.1.100), encoded by ERR1203946.contigs.RAST.CDS.596 or ERR1203946.contigs.RAST.CDS.207 or ERR1203946.contigs.RAST.CDS.2079 or ERR1203946.contigs.RAST.CDS.1893.
- 13-methyl-3-hydroxy-tetra-decanoyl-ACP => 13-methyl-trans-tetra-dec-2-enoyl-ACP + H2O in the cytosol. 13-methyl-3-hydroxy-tetra-decanoyl-ACP hydro-lyase (EC 4.2.1.59), no gene assigned.
- 13-methyl-trans-tetra-dec-2-enoyl-ACP + H+ + NADH => 13-methyl-tetra-decanoyl-ACP + NAD+ in the cytosol. 13-methyl-trans-tetra-dec-2-enoyl-ACPNAD+ oxidoreductase (A-specific) (EC 1.3.1.9), no gene assigned.
- 13-methyl-tetra-decanoyl-ACP + H+ + Malonyl-[acyl-carrier protein] => 15-methyl-3-oxo-hexa-decanoyl-ACP + acyl carrier protein + CO2 in the cytosol. 13-methyl-tetra-decanoyl-ACPmalonyl-[acyl-carrier-protein] C-acyltransferase (decarboxylating) (EC 2.3.1.41), encoded by (ERR1203946.contigs.RAST.CDS.2083 or ERR1203946.contigs.RAST.CDS.954) and ERR1203946.contigs.RAST.CDS.951.
- 15-methyl-3-oxo-hexa-decanoyl-ACP + H+ + NADPH <=> 15-methyl-3-hydroxy-hexa-decanoyl-ACP + NADP+ in the cytosol. 15-methyl-3-oxo-hexa-decanoyl-ACPNADP+ oxidoreductase (EC 1.1.1.100), encoded by ERR1203946.contigs.RAST.CDS.596 or ERR1203946.contigs.RAST.CDS.207 or ERR1203946.contigs.RAST.CDS.1893 or ERR1203946.contigs.RAST.CDS.2079.
- 15-methyl-3-hydroxy-hexa-decanoyl-ACP => 15-methyl-trans-hexa-dec-2-enoyl-ACP + H2O in the cytosol. 15-methyl-3-hydroxy-hexa-decanoyl-ACP hydro-lyase (EC 4.2.1.59), no gene assigned.
- 15-methyl-trans-hexa-dec-2-enoyl-ACP + H+ + NADH => 15-methyl-hexa-decanoyl-ACP + NAD+ in the cytosol. 15-methyl-trans-hexa-dec-2-enoyl-ACPNAD+ oxidoreductase (A-specific) (EC 1.3.1.9), no gene assigned.
- 2-methylbutanoyl-ACP,2-methylbutyryl-ACP + H+ + Malonyl-[acyl-carrier protein] => 4-methyl-3-oxo-hexanoyl-ACP + acyl carrier protein + CO2 in the cytosol. 4-methyl-3-oxo-hexanoyl-ACPmalonyl-[acyl-carrier-protein] C-acyltransferase (decarboxylating) (EC 2.3.1.41), encoded by ERR1203946.contigs.RAST.CDS.951 and (ERR1203946.contigs.RAST.CDS.954 or ERR1203946.contigs.RAST.CDS.2083).
- 4-methyl-3-oxo-hexanoyl-ACP + H+ + NADPH <=> 4-methyl-3-hydroxy-hexanoyl-ACP + NADP+ in the cytosol. 4-methyl-3-oxo-hexanoyl-ACPNADP+ oxidoreductase (EC 1.1.1.100), encoded by ERR1203946.contigs.RAST.CDS.596 or ERR1203946.contigs.RAST.CDS.207 or ERR1203946.contigs.RAST.CDS.1893 or ERR1203946.contigs.RAST.CDS.2079.
- 4-methyl-3-hydroxy-hexanoyl-ACP => 4-methyl-trans-hex-2-enoyl-ACP + H2O in the cytosol. 4-methyl-3-hydroxy-hexanoyl-ACP hydro-lyase (EC 4.2.1.59), no gene assigned.
- 4-methyl-trans-hex-2-enoyl-ACP + H+ + NADH => 4-methyl-hexanoyl-ACP + NAD+ in the cytosol. 4-methyl-trans-hex-2-enoyl-ACPNAD+ oxidoreductase (A-specific) (EC 1.3.1.9), no gene assigned.
- 4-methyl-hexanoyl-ACP + H+ + Malonyl-[acyl-carrier protein] => 6-methyl-3-oxo-octanoyl-ACP + acyl carrier protein + CO2 in the cytosol. 4-methyl-hexanoyl-ACPmalonyl-[acyl-carrier-protein] C-acyltransferase (decarboxylating) (EC 2.3.1.41), encoded by ERR1203946.contigs.RAST.CDS.951 and (ERR1203946.contigs.RAST.CDS.2083 or ERR1203946.contigs.RAST.CDS.954).
- 6-methyl-3-oxo-octanoyl-ACP + H+ + NADPH <=> 6-methyl-3-hydroxy-octanoyl-ACP + NADP+ in the cytosol. 6-methyl-3-oxo-octanoyl-ACPNADP+ oxidoreductase (EC 1.1.1.100), encoded by ERR1203946.contigs.RAST.CDS.1893 or ERR1203946.contigs.RAST.CDS.2079 or ERR1203946.contigs.RAST.CDS.596 or ERR1203946.contigs.RAST.CDS.207.
- 6-methyl-3-hydroxy-octanoyl-ACP => 6-methyl-trans-oct-2-enoyl-ACP + H2O in the cytosol. 6-methyl-3-hydroxy-octanoyl-ACP hydro-lyase (EC 4.2.1.59), no gene assigned.
- 6-methyl-trans-oct-2-enoyl-ACP + H+ + NADH => 6-methyl-octanoyl-ACP + NAD+ in the cytosol. 6-methyl-trans-oct-2-enoyl-ACPNAD+ oxidoreductase (A-specific) (EC 1.3.1.9), no gene assigned.
- 6-methyl-octanoyl-ACP + H+ + Malonyl-[acyl-carrier protein] => 8-methyl-3-oxo-decanoyl-ACP + acyl carrier protein + CO2 in the cytosol. 6-methyl-octanoyl-ACPmalonyl-[acyl-carrier-protein] C-acyltransferase (decarboxylating) (EC 2.3.1.41), encoded by (ERR1203946.contigs.RAST.CDS.954 or ERR1203946.contigs.RAST.CDS.2083) and ERR1203946.contigs.RAST.CDS.951.
- 8-methyl-3-oxo-decanoyl-ACP + H+ + NADPH <=> 8-methyl-3-hydroxy-decanoyl-ACP + NADP+ in the cytosol. 8-methyl-3-oxo-decanoyl-ACPNADP+ oxidoreductase (EC 1.1.1.100), encoded by ERR1203946.contigs.RAST.CDS.2079 or ERR1203946.contigs.RAST.CDS.1893 or ERR1203946.contigs.RAST.CDS.207 or ERR1203946.contigs.RAST.CDS.596.
- 8-methyl-3-hydroxy-decanoyl-ACP => 8-methyl-trans-dec-2-enoyl-ACP + H2O in the cytosol. 8-methyl-3-hydroxy-decanoyl-ACP hydro-lyase (EC 4.2.1.59), no gene assigned.
- 8-methyl-trans-dec-2-enoyl-ACP + H+ + NADH => 8-methyl-decanoyl-ACP + NAD+ in the cytosol. 8-methyl-trans-dec-2-enoyl-ACPNAD+ oxidoreductase (A-specific) (EC 1.3.1.9), no gene assigned.
- 8-methyl-decanoyl-ACP + H+ + Malonyl-[acyl-carrier protein] => 10-methyl-3-oxo-dodecanoyl-ACP + acyl carrier protein + CO2 in the cytosol. 8-methyl-decanoyl-ACPmalonyl-[acyl-carrier-protein] C-acyltransferase (decarboxylating) (EC 2.3.1.41), encoded by ERR1203946.contigs.RAST.CDS.951 and (ERR1203946.contigs.RAST.CDS.954 or ERR1203946.contigs.RAST.CDS.2083).
- 10-methyl-3-oxo-dodecanoyl-ACP + H+ + NADPH <=> 10-methyl-3-hydroxy-dodecanoyl-ACP + NADP+ in the cytosol. 10-methyl-3-oxo-dodecanoyl-ACPNADP+ oxidoreductase (EC 1.1.1.100), encoded by ERR1203946.contigs.RAST.CDS.207 or ERR1203946.contigs.RAST.CDS.596 or ERR1203946.contigs.RAST.CDS.1893 or ERR1203946.contigs.RAST.CDS.2079.
- 10-methyl-3-hydroxy-dodecanoyl-ACP => 10-methyl-trans-dodec-2-enoyl-ACP + H2O in the cytosol. 10-methyl-3-hydroxy-dodecanoyl-ACP hydro-lyase (EC 4.2.1.59), no gene assigned.
- 10-methyl-trans-dodec-2-enoyl-ACP + H+ + NADH => 10-methyl-dodecanoyl-ACP + NAD+ in the cytosol. 10-methyl-trans-dodec-2-enoyl-ACPNAD+ oxidoreductase (A-specific) (EC 1.3.1.9), no gene assigned.
- 10-methyl-dodecanoyl-ACP + H+ + Malonyl-[acyl-carrier protein] => 12-methyl-3-oxo-tetra-decanoyl-ACP + acyl carrier protein + CO2 in the cytosol. 10-methyl-dodecanoyl-ACPmalonyl-[acyl-carrier-protein] C-acyltransferase (decarboxylating) (EC 2.3.1.41), encoded by (ERR1203946.contigs.RAST.CDS.2083 or ERR1203946.contigs.RAST.CDS.954) and ERR1203946.contigs.RAST.CDS.951.
- 12-methyl-3-oxo-tetra-decanoyl-ACP + H+ + NADPH <=> 12-methyl-3-hydroxy-tetra-decanoyl-ACP + NADP+ in the cytosol. 12-methyl-3-oxo-tetra-decanoyl-ACPNADP+ oxidoreductase (EC 1.1.1.100), encoded by ERR1203946.contigs.RAST.CDS.1893 or ERR1203946.contigs.RAST.CDS.2079 or ERR1203946.contigs.RAST.CDS.207 or ERR1203946.contigs.RAST.CDS.596.
- 12-methyl-3-hydroxy-tetra-decanoyl-ACP => 12-methyl-trans-tetra-dec-2-enoyl-ACP + H2O in the cytosol. 12-methyl-3-hydroxy-tetra-decanoyl-ACP hydro-lyase (EC 4.2.1.59), no gene assigned.
- 12-methyl-trans-tetra-dec-2-enoyl-ACP + H+ + NADH => 12-methyl-tetra-decanoyl-ACP + NAD+ in the cytosol. 12-methyl-trans-tetra-dec-2-enoyl-ACPNAD+ oxidoreductase (A-specific) (EC 1.3.1.9), no gene assigned.
- 12-methyl-tetra-decanoyl-ACP + H+ + Malonyl-[acyl-carrier protein] => 14-methyl-3-oxo-hexa-decanoyl-ACP + acyl carrier protein + CO2 in the cytosol. 12-methyl-tetra-decanoyl-ACPmalonyl-[acyl-carrier-protein] C-acyltransferase (decarboxylating) (EC 2.3.1.41), encoded by (ERR1203946.contigs.RAST.CDS.2083 or ERR1203946.contigs.RAST.CDS.954) and ERR1203946.contigs.RAST.CDS.951.
- 14-methyl-3-oxo-hexa-decanoyl-ACP + H+ + NADPH <=> 14-methyl-3-hydroxy-hexa-decanoyl-ACP + NADP+ in the cytosol. 14-methyl-3-oxo-hexa-decanoyl-ACPNADP+ oxidoreductase (EC 1.1.1.100), encoded by ERR1203946.contigs.RAST.CDS.596 or ERR1203946.contigs.RAST.CDS.207 or ERR1203946.contigs.RAST.CDS.1893 or ERR1203946.contigs.RAST.CDS.2079.
- 14-methyl-3-hydroxy-hexa-decanoyl-ACP => 14-methyl-trans-hexa-dec-2-enoyl-ACP + H2O in the cytosol. 14-methyl-3-hydroxy-hexa-decanoyl-ACP hydro-lyase (EC 4.2.1.59), no gene assigned.
- 14-methyl-trans-hexa-dec-2-enoyl-ACP + H+ + NADH => 14-methyl-hexa-decanoyl-ACP + NAD+ in the cytosol. 14-methyl-trans-hexa-dec-2-enoyl-ACPNAD+ oxidoreductase (A-specific) (EC 1.3.1.9), no gene assigned.
- 4-methyl-pentanoyl-ACP + H+ + Malonyl-[acyl-carrier protein] => 6-methyl-3-oxo-heptanoyl-ACP + acyl carrier protein + CO2 in the cytosol. 4-methyl-pentanoyl-ACPmalonyl-[acyl-carrier-protein] C-acyltransferase (decarboxylating) (EC 2.3.1.41), encoded by ERR1203946.contigs.RAST.CDS.951 and (ERR1203946.contigs.RAST.CDS.2083 or ERR1203946.contigs.RAST.CDS.954).
- 6-methyl-3-oxo-heptanoyl-ACP + H+ + NADPH <=> 6-methyl-3-hydroxy-heptanoyl-ACP + NADP+ in the cytosol. 6-methyl-3-oxo-heptanoyl-ACPNADP+ oxidoreductase (EC 1.1.1.100), encoded by ERR1203946.contigs.RAST.CDS.1893 or ERR1203946.contigs.RAST.CDS.2079 or ERR1203946.contigs.RAST.CDS.207 or ERR1203946.contigs.RAST.CDS.596.
- Butyryl-ACP (n-C4:0ACP) + H+ + Malonyl-[acyl-carrier protein] => 3-Oxohexanoyl-[acyl-carrier protein] + acyl carrier protein + CO2 in the cytosol. 3-oxoacyl-[acyl-carrier-protein] synthase (n-C6:0) (EC 2.3.1.41), encoded by ERR1203946.contigs.RAST.CDS.951 and (ERR1203946.contigs.RAST.CDS.954 or ERR1203946.contigs.RAST.CDS.2083).
- 3-Oxohexanoyl-[acyl-carrier protein] + H+ + NADPH <=> (R)-3-Hydroxyhexanoyl-[acyl-carrier protein] + NADP+ in the cytosol. 3-oxoacyl-[acyl-carrier-protein] reductase (n-C6:0) (EC 1.1.1.100), encoded by ERR1203946.contigs.RAST.CDS.596 or ERR1203946.contigs.RAST.CDS.207 or ERR1203946.contigs.RAST.CDS.1893 or ERR1203946.contigs.RAST.CDS.2079.
- 6-methyl-heptanoyl-ACP + H+ + Malonyl-[acyl-carrier protein] => 8-methyl-3-oxo-nonanoyl-ACP + acyl carrier protein + CO2 in the cytosol. 6-methyl-heptanoyl-ACPmalonyl-[acyl-carrier-protein] C-acyltransferase (decarboxylating) (EC 2.3.1.41), encoded by (ERR1203946.contigs.RAST.CDS.954 or ERR1203946.contigs.RAST.CDS.2083) and ERR1203946.contigs.RAST.CDS.951.
- 8-methyl-3-oxo-nonanoyl-ACP + H+ + NADPH <=> 8-methyl-3-hydroxy-nonanoyl-ACP + NADP+ in the cytosol. 8-methyl-3-oxo-nonanoyl-ACPNADP+ oxidoreductase (EC 1.1.1.100), encoded by ERR1203946.contigs.RAST.CDS.207 or ERR1203946.contigs.RAST.CDS.596 or ERR1203946.contigs.RAST.CDS.1893 or ERR1203946.contigs.RAST.CDS.2079.
- H+ + Hexanoyl-ACP (n-C6:0ACP) + Malonyl-[acyl-carrier protein] => 3-Oxooctanoyl-[acyl-carrier protein] + acyl carrier protein + CO2 in the cytosol. 3-oxoacyl-[acyl-carrier-protein] synthase (n-C8:0) (EC 2.3.1.41), encoded by (ERR1203946.contigs.RAST.CDS.2083 or ERR1203946.contigs.RAST.CDS.954) and ERR1203946.contigs.RAST.CDS.951.
- 3-Oxooctanoyl-[acyl-carrier protein] + H+ + NADPH <=> (R)-3-Hydroxyoctanoyl-[acyl-carrier protein] + NADP+ in the cytosol. 3-oxoacyl-[acyl-carrier-protein] reductase (n-C8:0) (EC 1.1.1.100), encoded by ERR1203946.contigs.RAST.CDS.207 or ERR1203946.contigs.RAST.CDS.596 or ERR1203946.contigs.RAST.CDS.2079 or ERR1203946.contigs.RAST.CDS.1893.
- 8-methyl-nonanoyl-ACP + H+ + Malonyl-[acyl-carrier protein] => 10-methyl-3-oxo-undecanoyl-ACP + acyl carrier protein + CO2 in the cytosol. 8-methyl-nonanoyl-ACPmalonyl-[acyl-carrier-protein] C-acyltransferase (decarboxylating) (EC 2.3.1.41), encoded by ERR1203946.contigs.RAST.CDS.951 and (ERR1203946.contigs.RAST.CDS.954 or ERR1203946.contigs.RAST.CDS.2083).
- 10-methyl-3-oxo-undecanoyl-ACP + H+ + NADPH <=> 10-methyl-3-hydroxy-undecanoyl-ACP + NADP+ in the cytosol. 10-methyl-3-oxo-undecanoyl-ACPNADP+ oxidoreductase (EC 1.1.1.100), encoded by ERR1203946.contigs.RAST.CDS.2079 or ERR1203946.contigs.RAST.CDS.1893 or ERR1203946.contigs.RAST.CDS.596 or ERR1203946.contigs.RAST.CDS.207.
- (R)-3-hydroxybutanoyl-CoA(4-) <=> crotonoyl-CoA(4-) + H2O in the cytosol. 3-hydroxyacyl-CoA ((R)-3-hydroxybutanoyl-CoA) (EC 4.2.1.55), encoded by ERR1203946.contigs.RAST.CDS.2748.
- (S)-3-hydroxybutanoyl-CoA(4-) <=> crotonoyl-CoA(4-) + H2O in the cytosol. 3-hydroxyacyl-CoA dehydratase (3-hydroxybutanoyl-CoA) (EC 4.2.1.17), no gene assigned.
- ATP + CoA + tetradecanoate (n-C14:0) => AMP + Diphosphate + Tetradecanoyl-CoA (n-C14:0CoA) in the cytosol. Fatty-Acid- Coenzyme A Ligase (Tetradecanoate) (EC 6.2.1.3), encoded by ERR1203946.contigs.RAST.CDS.2925 or ERR1203946.contigs.RAST.CDS.535 or ERR1203946.contigs.RAST.CDS.2330.
- ATP + CoA + Hexadecanoate (n-C16:0) => AMP + Palmitoyl-CoA (n-C16:0CoA) + Diphosphate in the cytosol. C160 Fatty Acid Activation (EC 6.2.1.3), encoded by ERR1203946.contigs.RAST.CDS.2330 or ERR1203946.contigs.RAST.CDS.2925 or ERR1203946.contigs.RAST.CDS.535.
- ATP + CoA + Hexadecenoate (n-C16:1) <=> AMP + Hexadecenoyl-CoA (n-C16:1CoA) + Diphosphate in the cytosol. Fatty-Acid- Coenzyme A Ligase (Hexadecenoate), encoded by ERR1203946.contigs.RAST.CDS.535 or ERR1203946.contigs.RAST.CDS.2925 or ERR1203946.contigs.RAST.CDS.2330.
- ATP + CoA + octadecanoate (n-C18:0) => AMP + Diphosphate + Stearoyl-CoA (n-C18:0CoA) in the cytosol. C180 Fatty Acid Activation (EC 6.2.1.3), encoded by ERR1203946.contigs.RAST.CDS.2925 or ERR1203946.contigs.RAST.CDS.535 or ERR1203946.contigs.RAST.CDS.2330.
- ATP + CoA + octadecenoate (n-C18:1) => AMP + Octadecenoyl-CoA (n-C18:1CoA) + Diphosphate in the cytosol. C181 Fatty Acid Activation (EC 6.2.1.3), encoded by ERR1203946.contigs.RAST.CDS.2925 or ERR1203946.contigs.RAST.CDS.535 or ERR1203946.contigs.RAST.CDS.2330.
- ATP + CoA + Fatty acid (Anteiso-C15:0) <=> fa4coa,Anteiso-C15:0 CoA Anteisopentadecanoyl-CoA + AMP + Diphosphate in the cytosol. fatty-acid--CoA ligase (ANTEISO15) (EC 6.2.1.3), encoded by ERR1203946.contigs.RAST.CDS.535 or ERR1203946.contigs.RAST.CDS.2925 or ERR1203946.contigs.RAST.CDS.2330.
- ATP + CoA + Fatty acid (Anteiso-C17:0) <=> fa12coa,Anteiso-C17:0 CoA Anteisoheptadecanoyl-CoA + AMP + Diphosphate in the cytosol. fatty-acid--CoA ligase (ANTEISO17) (EC 6.2.1.3), encoded by ERR1203946.contigs.RAST.CDS.2330 or ERR1203946.contigs.RAST.CDS.535 or ERR1203946.contigs.RAST.CDS.2925.
- ATP + CoA + Fatty acid (Iso-C14:0) <=> AMP + fa1coa,Iso-C14:0 CoA Isotetradecanoyl-CoA + Diphosphate in the cytosol. fatty-acid--CoA ligase (ISO14) (EC 6.2.1.3), encoded by ERR1203946.contigs.RAST.CDS.2925 or ERR1203946.contigs.RAST.CDS.535 or ERR1203946.contigs.RAST.CDS.2330.
- ATP + CoA + Fatty acid (Iso-C15:0) <=> AMP + fa3coa,Iso-C15:0 CoA Isopentadecanoyl-CoA + Diphosphate in the cytosol. fatty-acid--CoA ligase (ISO15) (EC 6.2.1.3), encoded by ERR1203946.contigs.RAST.CDS.2330 or ERR1203946.contigs.RAST.CDS.535 or ERR1203946.contigs.RAST.CDS.2925.
- ATP + CoA + Fatty acid (iso-C16:0) <=> AMP + fa6coa,Iso-C16:0 CoA Isohexadecanoyl-CoA + Diphosphate in the cytosol. fatty-acid--CoA ligase (ISO16) (EC 6.2.1.3), encoded by ERR1203946.contigs.RAST.CDS.2925 or ERR1203946.contigs.RAST.CDS.535 or ERR1203946.contigs.RAST.CDS.2330.
- ATP + CoA + Fatty acid (Iso-C17:0) <=> AMP + fa11coa, Iso-C17:0 CoA Isoheptadecanoyl-CoA + Diphosphate in the cytosol. fatty-acid--CoA ligase (ISO17) (EC 6.2.1.3), encoded by ERR1203946.contigs.RAST.CDS.535 or ERR1203946.contigs.RAST.CDS.2925 or ERR1203946.contigs.RAST.CDS.2330.
- Acetoacetyl-CoA + H+ + NADH <=> (S)-3-hydroxybutanoyl-CoA(4-) + NAD+ in the cytosol. 3-hydroxyacyl-CoA dehydrogenase (acetoacetyl-CoA) (EC 1.1.1.35), encoded by unknown gene and ERR1203946.contigs.RAST.CDS.2747.
- 3-Oxohexanoyl-CoA + H+ + NADH <=> (S)-3-Hydroxyhexanoyl-CoA + NAD+ in the cytosol. 3-hydroxyacyl-CoA dehydrogenase (3-oxohexanoyl-CoA) (EC 1.1.1.35), encoded by ERR1203946.contigs.RAST.CDS.2747 and unknown gene.
- 3-Oxooctanoyl-CoA + H+ + NADH <=> (S)-3-Hydroxyoctanoyl-CoA + NAD+ in the cytosol. 3-hydroxyacyl-CoA dehydrogenase (3-oxooctanoyl-CoA) (EC 1.1.1.35), encoded by ERR1203946.contigs.RAST.CDS.2747 and unknown gene.
- 3-Oxodecanoyl-CoA + H+ + NADH <=> (S)-3-Hydroxydecanoyl-CoA + NAD+ in the cytosol. 3-hydroxyacyl-CoA dehydrogenase (3-oxodecanoyl-CoA) (EC 1.1.1.35), encoded by ERR1203946.contigs.RAST.CDS.2747 and unknown gene.
- 3-Oxododecanoyl-CoA + H+ + NADH <=> (S)-3-Hydroxydodecanoyl-CoA + NAD+ in the cytosol. 3-hydroxyacyl-CoA dehydrogenase (3-oxododecanoyl-CoA) (EC 1.1.1.35), encoded by ERR1203946.contigs.RAST.CDS.2747 and unknown gene.
- 3-Oxotetradecanoyl-CoA + H+ + NADH <=> (S)-3-Hydroxytetradecanoyl-CoA + NAD+ in the cytosol. 3-hydroxyacyl-CoA dehydrogenase (3-oxotetradecanoyl-CoA) (EC 1.1.1.35), encoded by unknown gene and ERR1203946.contigs.RAST.CDS.2747.
- 3-oxopalmitoyl-CoA(4-) + H+ + NADH <=> (S)-3-Hydroxyhexadecanoyl-CoA + NAD+ in the cytosol. 3-hydroxyacyl-CoA dehydrogenase (3-oxohexadecanoyl-CoA) (EC 1.1.1.35), encoded by ERR1203946.contigs.RAST.CDS.2747 and unknown gene.
- (2S,3S)-3-hydroxy-2-methylbutanoyl-CoA(4-) + NAD+ <=> 2-methylacetoacetyl-CoA(4-) + H+ + NADH in the cytosol. 3-hydroxyacyl-CoA dehydrogenase (2-Methylacetoacetyl-CoA) (EC 1.1.1.35), encoded by ERR1203946.contigs.RAST.CDS.2747 and unknown gene.
- (3S)-3-Hydroxyadipyl-CoA + NAD+ => H+ + NADH + 3-Oxoadipyl-CoA in the cytosol. 3-hydroxyadipyl-CoA dehydrogenase (NADH) (EC 1.1.1.35), encoded by unknown gene and ERR1203946.contigs.RAST.CDS.2747.
- Acetyl-ACP + H+ + Malonyl-[acyl-carrier protein] => acyl carrier protein + Acetoacetyl-ACP + CO2 in the cytosol. beta-ketoacyl-ACP synthase (EC 2.3.1.41), encoded by ERR1203946.contigs.RAST.CDS.951 and (ERR1203946.contigs.RAST.CDS.954 or ERR1203946.contigs.RAST.CDS.2083).
- Acetoacetyl-ACP + H+ + NADPH <=> (3R)-3-Hydroxyacyl-[acyl-carrier protein] + NADP+ in the cytosol. 3-oxoacyl-[acyl-carrier-protein] reductase (n-C4:0) (EC 1.1.1.100), encoded by ERR1203946.contigs.RAST.CDS.207 or ERR1203946.contigs.RAST.CDS.596 or ERR1203946.contigs.RAST.CDS.1893 or ERR1203946.contigs.RAST.CDS.2079.